Organism: Erigeron canadensis
Source: MapMan bin assignment (PLAZA 5.0)

Cysteine desulfurase component NFS2 (1):
ECA234G2543

Component (2):
ECA236G2755, ECA240G1791

Cysteine desulfurase activator component (2):
ECA232G0018, ECA246G4258

MapMan bin: Coenzyme metabolism > iron-sulfur cluster assembly machinery > plastidial SUF system > assembly phase > SUF-SE sulfur transfer complex
Identifier: 7.11.1.1.2
Parent bin: Coenzyme metabolism > iron-sulfur cluster assembly machinery > plastidial SUF system > assembly phase
Child terms with annotated genes: Coenzyme metabolism > iron-sulfur cluster assembly machinery > plastidial SUF system > assembly phase > SUF-SE sulfur transfer complex > cysteine desulfurase component NFS2 (1); Coenzyme metabolism > iron-sulfur cluster assembly machinery > plastidial SUF system > assembly phase > SUF-SE sulfur transfer complex > component SUF-E1 (2); Coenzyme metabolism > iron-sulfur cluster assembly machinery > plastidial SUF system > assembly phase > SUF-SE sulfur transfer complex > cysteine desulfurase activator component SUF-E2/3 (2)
